Protein homeostasis > ubiquitin-proteasome system > ubiquitin-fold protein conjugation > Cullin-based ubiquitylation complexes > CUL3-BTB E3 ubiquitin ligase complexes
Schrenkiella parvula, MapMan bin assignment (PLAZA 5.0)

Identifier: 19.2.2.8.2
Parent bin: Protein homeostasis > ubiquitin-proteasome system > ubiquitin-fold protein conjugation > Cullin-based ubiquitylation complexes
Child terms with annotated genes: Protein homeostasis > ubiquitin-proteasome system > ubiquitin-fold protein conjugation > Cullin-based ubiquitylation complexes > CUL3-BTB E3 ubiquitin ligase complexes > scaffold component CUL3 (1); Protein homeostasis > ubiquitin-proteasome system > ubiquitin-fold protein conjugation > Cullin-based ubiquitylation complexes > CUL3-BTB E3 ubiquitin ligase complexes > BTB/POZ substrate adaptor activities (37)

Protein homeostasis > ubiquitin-proteasome system > ubiquitin-fold protein conjugation > Cullin-based ubiquitylation complexes > CUL3-BTB E3 ubiquitin ligase complexes > scaffold component CUL3 (1):
- Sp1g21950

Protein homeostasis > ubiquitin-proteasome system > ubiquitin-fold protein conjugation > Cullin-based ubiquitylation complexes > CUL3-BTB E3 ubiquitin ligase complexes > BTB/POZ substrate adaptor activities (37):
- Sp1g00680
- Sp1g02000
- Sp1g04510
- Sp1g19340
- Sp1g34650
- Sp1g37130
- Sp1g41340
- Sp2g19200
- Sp2g26290
- Sp2g29170
- Sp2g29210
- Sp2g29280
- Sp3g02710
- Sp3g05130
- Sp3g17860
- Sp3g27980
- Sp4g02070
- Sp4g18220
- Sp4g18660
- Sp4g22030
- Sp4g22790
- Sp4g28310
- Sp5g01810
- Sp5g06270
- Sp5g12120
- Sp5g13690
- Sp5g13750
- Sp6g00950
- Sp6g04670
- Sp6g04680
- Sp6g09470
- Sp6g09480
- Sp6g23520
- Sp6g25390
- Sp7g13200
- Sp7g29630
- Sp7g35270
